Organism: Mus musculus (translated from human by orthology)

Regulation collected from pathway and interaction resources:
Ar (Androgen receptor) regulates transcription of [this gene product] [HTRIdb; PMID 20610535]
Binding partners, no direction known: Arf1 [HINT, HPRD, SPIKE; PMID 10747089, 11950392]; Arf3 [HPRD, SPIKE; PMID 10749927, 16713569]; Bace1 [HINT, HPRD; PMID 14567678, 26053850, 12135764]; Ca8 [HINT, IntAct; PMID 25910212, 25416956]; Clint1 [BioGRID, HINT, HPRD; PMID 12213833, 12429846, 33961781]; Gga1 [HINT, IntAct; PMID 14638859, 33961781]; [this gene product] [HINT, HPRD; PMID 12606052, 14638859]; Hgs [DOMINO, HINT, Lit-BM-17, SPIKE; PMID 15611048, 19019082]; Igf2r [DOMINO, HINT, HPRD, Lit-BM-17, SPIKE; PMID 11387475, 11390366, 11387476, 11859375, 29358589, 14567678]; Lrp3 [HPRD, SPIKE; PMID 11390366]; Pin1 [HPRD, SPIKE; PMID 16189514, 16713569]; Pin1rt1 [HPRD, SPIKE; PMID 16189514, 16713569]; Rabep1 [HINT, HPRD, IntAct, Lit-BM-17, SPIKE; PMID 10747088, 12505986, 14665628, 16473621, 33961781, 11387476, 14636058, 17145710]; Rabgef1 [HPRD, SPIKE; PMID 12505986]; Sorl1 [DOMINO, HINT, HPRD, IntAct, Lit-BM-17, SPIKE; PMID 11821067, 30679749, 32814053]; Sort1 [DOMINO, HINT, HPRD, IntAct, Lit-BM-17, SPIKE; PMID 11331584, 11390366, 11821067]; Spg21 [HPRD, HuRI, IntAct, SPIKE; PMID 16189514, 32296183]; Synrg [HPRD, SPIKE; PMID 10747088, 10814529]; Trim23 [HPRD, SPIKE; PMID 16189514]

Target: Gga2
Identifier: Q6P5E6
Protein name: ADP-ribosylation factor-binding protein GGA2